Glycerophospholipid metabolism in Pseudoduganella armeniaca

Class: Membrane lipid metabolism. Proteins placed by automatic annotation (unreviewed entries).

Member: glycerol-3-phosphate dehydrogenase [NAD(P)(+)] (EC 1.1.1.94); glycerol-3-phosphate dehydrogenase (NAD(+)) (EC 1.1.1.8). Genes: gpsA (C9I28_27200, A0A2R4CGZ5)
  sn-glycerol 3-phosphate + NAD(+) = dihydroxyacetone phosphate + NADH + H(+) [RHEA:11092]
  sn-glycerol 3-phosphate + NADP(+) = dihydroxyacetone phosphate + NADPH + H(+) [RHEA:11096]
